Propanoate metabolism - Burkholderia lata
KEGG pathway bur00640
Organism: Burkholderia lata (Prokaryotes > Bacteria > Betaproteobacteria > Burkholderia)
Projected from a reference pathway through KEGG orthologs, so not all of it need apply to this organism.
Class: Metabolism > Carbohydrate metabolism

Methylcitrate cycle (module M00982, complete in this genome)
1. Oxaloacetate + Propanoyl-CoA <=> 2-Methylcitrate. 2-Methylcitrate + CoA <=> Propanoyl-CoA + Oxaloacetate + H2O (R00931, EC 2.3.3.5). Catalysed by 2-methylcitrate synthase: Bcep18194_B0142.
2. 2-Methylcitrate => 2-Methyl-trans-aconitate. 2-Methylcitrate <=> 2-Methyl-trans-aconitate + H2O (R11263, EC 4.2.1.117). Catalysed by 2-methylcitrate dehydratase (2-methyl-trans-aconitate forming): Bcep18194_B0143.
3. 2-Methyl-trans-aconitate <=> (Z)-But-2-ene-1,2,3-tricarboxylate (R11264, EC 5.3.3.-). Catalysed by 2-methylaconitate isomerase: Bcep18194_B0144.
- Alternative to steps 2-3: 2-Methylcitrate => (Z)-But-2-ene-1,2,3-tricarboxylate. 2-Methylcitrate <=> (Z)-But-2-ene-1,2,3-tricarboxylate + H2O (R04424, EC 4.2.1.79). Catalysed by 2-methylcitrate dehydratase: Bcep18194_B2157, Bcep18194_B1723.
4. (Z)-But-2-ene-1,2,3-tricarboxylate <=> (2S,3R)-3-Hydroxybutane-1,2,3-tricarboxylate. (2S,3R)-3-Hydroxybutane-1,2,3-tricarboxylate <=> (Z)-But-2-ene-1,2,3-tricarboxylate + H2O (R04425, EC 4.2.1.99). Catalysed by aconitate hydratase 2 / 2-methylisocitrate dehydratase: Bcep18194_B1125.
5. (2S,3R)-3-Hydroxybutane-1,2,3-tricarboxylate <=> Succinate. (2S,3R)-3-Hydroxybutane-1,2,3-tricarboxylate <=> Pyruvate + Succinate (R00409, EC 4.1.3.30). Catalysed by methylisocitrate lyase: Bcep18194_B0141.
6. Succinate => Fumarate. Quinone + Succinate <=> Hydroquinone + Fumarate (R02164, EC 1.3.5.1). Catalysed by succinate dehydrogenase flavoprotein subunit: Bcep18194_B2150; succinate dehydrogenase iron-sulfur subunit: Bcep18194_B2149; succinate dehydrogenase cytochrome b subunit: Bcep18194_B2152; succinate dehydrogenase membrane anchor subunit: Bcep18194_B2151.
7. Fumarate => (S)-Malate. (S)-Malate <=> Fumarate + H2O (R01082, EC 4.2.1.2). Catalysed by fumarate hydratase, class I: Bcep18194_A5523; fumarate hydratase, class II: Bcep18194_A4203.
8. (S)-Malate => Oxaloacetate. (S)-Malate + NAD+ <=> Oxaloacetate + NADH + H+ (R00342, EC 1.1.1.37). Catalysed by malate dehydrogenase: Bcep18194_B2154. Alternatively: (S)-Malate + Quinone <=> Oxaloacetate + Hydroquinone (R00361, EC 1.1.5.4). Catalysed by malate dehydrogenase (quinone): Bcep18194_B2950.

Further reactions
- Propenoyl-CoA <=> 3-Hydroxypropionyl-CoA. 3-Hydroxypropionyl-CoA <=> Propenoyl-CoA + H2O (R03045, EC 4.2.1.17). Catalysed by enoyl-CoA hydratase: Bcep18194_A3631; 3-hydroxyacyl-CoA dehydrogenase / enoyl-CoA hydratase / 3-hydroxybutyryl-CoA epimerase: Bcep18194_C7186.
- 3-Oxopropanoate => Acetyl-CoA. 3-Oxopropanoate + CoA + NAD+ <=> Acetyl-CoA + CO2 + NADH + H+ (R00705, EC 1.2.1.18, 1.2.1.27). Catalysed by malonate-semialdehyde dehydrogenase (acetylating) / methylmalonate-semialdehyde dehydrogenase: Bcep18194_B2033, Bcep18194_B1697, Bcep18194_A4576, Bcep18194_B0716.
- 3-Oxopropanoate => Acetyl-CoA. 3-Oxopropanoate + CoA + NADP+ <=> Acetyl-CoA + CO2 + NADPH + H+ (R00706, EC 1.2.1.18). Catalysed by malonate-semialdehyde dehydrogenase (acetylating) / methylmalonate-semialdehyde dehydrogenase: Bcep18194_B2033, Bcep18194_B1697, Bcep18194_A4576, Bcep18194_B0716.
- Propanoyl-CoA <=> Propionyladenylate. Propionyladenylate + CoA <=> AMP + Propanoyl-CoA (R00926, EC 6.2.1.1). Catalysed by acetyl-CoA synthetase: Bcep18194_C6650, Bcep18194_C7333, Bcep18194_C7155, Bcep18194_B0715, Bcep18194_A4459, Bcep18194_A5520.
- Propionyladenylate <=> Propanoate. ATP + Propanoate <=> Diphosphate + Propionyladenylate (R01354, EC 6.2.1.1). Catalysed by acetyl-CoA synthetase: Bcep18194_C6650, Bcep18194_C7333, Bcep18194_C7155, Bcep18194_B0715, Bcep18194_A4459, Bcep18194_A5520.
- Propanoyl phosphate <=> Propanoyl-CoA. Propanoyl-CoA + Orthophosphate <=> Propanoyl phosphate + CoA (R00921, EC 2.3.1.8). Catalysed by phosphate acetyltransferase: Bcep18194_B2634, Bcep18194_B1994.
- Thiamin diphosphate + 2-Oxobutanoate => 2-(alpha-Hydroxypropyl)thiamine diphosphate. 2-Oxobutanoate + Thiamin diphosphate <=> 2-(alpha-Hydroxypropyl)thiamine diphosphate + CO2 (R10996, EC 1.2.4.4). Catalysed by 2-oxoisovalerate dehydrogenase E1 component subunit alpha: Bcep18194_A4360; 2-oxoisovalerate dehydrogenase E1 component subunit beta: Bcep18194_A4361.
- 2-(alpha-Hydroxypropyl)thiamine diphosphate + Enzyme N6-(lipoyl)lysine <=> Enzyme N6-(S-propyldihydrolipoyl)lysine + Thiamin diphosphate (R10997, EC 1.2.4.4). Catalysed by 2-oxoisovalerate dehydrogenase E1 component subunit alpha: Bcep18194_A4360; 2-oxoisovalerate dehydrogenase E1 component subunit beta: Bcep18194_A4361.
- Enzyme N6-(S-propyldihydrolipoyl)lysine => Enzyme N6-(dihydrolipoyl)lysine + Propanoyl-CoA. Propanoyl-CoA + Enzyme N6-(dihydrolipoyl)lysine <=> CoA + Enzyme N6-(S-propyldihydrolipoyl)lysine (R10998, EC 2.3.1.168). Catalysed by 2-oxoisovalerate dehydrogenase E2 component (dihydrolipoyl transacylase): Bcep18194_A4362.
- Enzyme N6-(dihydrolipoyl)lysine => Enzyme N6-(lipoyl)lysine. Enzyme N6-(dihydrolipoyl)lysine + NAD+ <=> Enzyme N6-(lipoyl)lysine + NADH + H+ (R07618, EC 1.8.1.4). Catalysed by dihydrolipoyl dehydrogenase: Bcep18194_A5441, Bcep18194_A4651, Bcep18194_A4363.
- Propanoate <=> Propanoyl phosphate. ATP + Propanoate <=> ADP + Propanoyl phosphate (R01353, EC 2.7.2.1). Catalysed by acetate kinase: Bcep18194_B2633.
- Propenoyl-CoA => Propanoyl-CoA. Propanoyl-CoA + NADP+ <=> Propenoyl-CoA + NADPH + H+ (R00919, EC 1.3.1.-). Catalysed by acrylyl-CoA reductase (NADPH): Bcep18194_B0250.
- 3-Oxopropanoate <=> beta-Alanine. L-Alanine + 3-Oxopropanoate <=> Pyruvate + beta-Alanine (R00907, EC 2.6.1.18). Catalysed by beta-alanine--pyruvate transaminase: Bcep18194_B1698.
- beta-Alanine <=> 3-Oxopropanoate. beta-Alanine + 2-Oxoglutarate <=> 3-Oxopropanoate + L-Glutamate (R00908, EC 2.6.1.19). Catalysed by 4-aminobutyrate aminotransferase: Bcep18194_B0280.
- Acetyl-CoA => Malonyl-CoA. ATP + Acetyl-CoA + HCO3- <=> ADP + Orthophosphate + Malonyl-CoA (R00742, EC 6.4.1.2). Catalysed by acetyl-CoA carboxylase, biotin carboxylase subunit: Bcep18194_A3687, Bcep18194_A6282; acetyl-CoA carboxylase carboxyl transferase subunit alpha: Bcep18194_A5382; acetyl-CoA carboxylase carboxyl transferase subunit beta: Bcep18194_B2122; acetyl-CoA carboxylase biotin carboxyl carrier protein: Bcep18194_A3688, Bcep18194_A6281.
- (S)-Methylmalonyl-CoA => Propanoyl-CoA. (S)-Methylmalonyl-CoA <=> Propanoyl-CoA + CO2 (R00923, EC 4.1.1.-). Catalysed by methylmalonyl-CoA decarboxylase: Bcep18194_A4040.
- (S)-Methylmalonate semialdehyde => Propanoyl-CoA. (S)-Methylmalonate semialdehyde + CoA + NAD+ <=> Propanoyl-CoA + CO2 + NADH + H+ (R00935, EC 1.2.1.27). Catalysed by malonate-semialdehyde dehydrogenase (acetylating) / methylmalonate-semialdehyde dehydrogenase: Bcep18194_B2033, Bcep18194_B1697, Bcep18194_A4576, Bcep18194_B0716.
- Succinate <=> Succinyl-CoA. ATP + Succinate + CoA <=> ADP + Orthophosphate + Succinyl-CoA (R00405, EC 6.2.1.5). Catalysed by succinyl-CoA synthetase alpha subunit: Bcep18194_A5975; succinyl-CoA synthetase beta subunit: Bcep18194_A5976.
- Glycerone phosphate => Methylglyoxal. Glycerone phosphate <=> Methylglyoxal + Orthophosphate (R01016, EC 4.2.3.3). Catalysed by methylglyoxal synthase: Bcep18194_A5618.

Compounds on the reference map, across all species
Acetyl-CoA; Succinate; Thiamin diphosphate; Malonyl-CoA; Succinyl-CoA; beta-Alanine; Propanoyl-CoA; 2-Oxobutanoate; Glycerone phosphate; Propanoate; (S)-Lactate; 3-Oxopropanoate; (S)-Lactaldehyde; Propanal; Acrylic acid; Methylglyoxal; Propane-1,2-diol; (S)-Methylmalonyl-CoA; Propynoate; Lactoyl-CoA; Propenoyl-CoA; 3-Hydroxypropanoate; (R)-Methylmalonyl-CoA; Methylmalonate; 2-Methylcitrate; beta-Alanyl-CoA; Propanoyl phosphate; (Z)-But-2-ene-1,2,3-tricarboxylate; (2S,3R)-3-Hydroxybutane-1,2,3-tricarboxylate; Hydroxyacetone; 3-Hydroxypropionyl-CoA; Propane-1-ol; Propionyladenylate; 2-Hydroxybutanoic acid; 3-Oxopropionyl-CoA; (S)-Methylmalonate semialdehyde; Enzyme N6-(lipoyl)lysine; Enzyme N6-(dihydrolipoyl)lysine; 2-(alpha-Hydroxypropyl)thiamine diphosphate; Enzyme N6-(S-propyldihydrolipoyl)lysine; 2-Methyl-trans-aconitate

Modules complete in this genome
- Methylcitrate cycle (M00982)

Related pathways
- Glycolysis / Gluconeogenesis; Citrate cycle (TCA cycle); Glycine, serine and threonine metabolism; Cysteine and methionine metabolism; Valine, leucine and isoleucine degradation; beta-Alanine metabolism; Pyruvate metabolism; C5-Branched dibasic acid metabolism; Pantothenate and CoA biosynthesis
